RNA biosynthesis > RNA polymerase III-dependent transcription > TFIIIb transcription factor complex > component BRF1
Arabidopsis thaliana, MapMan bin assignment (PLAZA 5.0)

Identifier: 15.4.3.1
Parent bin: RNA biosynthesis > RNA polymerase III-dependent transcription > TFIIIb transcription factor complex

Genes assigned to this bin (3):
- AT2G45100 (Cyclin/Brf1-like TBP-binding protein)
- AT3G09360 (Cyclin/Brf1-like TBP-binding protein)
- MEE65 (Cyclin/Brf1-like TBP-binding protein)
